A KEGG organism pathway
Organism: Mesotoga prima (Prokaryotes > Bacteria > Thermotogota > Mesotoga)
The steps and any description are KEGG's general ones. This genome's genes are matched to them by orthology.

[Reactions]
di-trans,poly-cis-Undecaprenyl diphosphate => di-trans,poly-cis-Undecaprenyl phosphate. di-trans,poly-cis-Undecaprenyl diphosphate + H2O <=> di-trans,poly-cis-Undecaprenyl phosphate + Orthophosphate (R05627, EC 3.6.1.27). Catalysed by undecaprenyl-diphosphatase: Theba_0656.
UDP-N-acetyl-D-glucosamine + di-trans,poly-cis-Undecaprenyl phosphate => N-Acetyl-alpha-D-glucosaminyl-diphospho-ditrans,octacis-undecaprenol. UDP-N-acetyl-D-glucosamine + di-trans,poly-cis-Undecaprenyl phosphate <=> N-Acetyl-alpha-D-glucosaminyl-diphospho-ditrans,octacis-undecaprenol + UMP (R12859, EC 2.7.8.33). Catalysed by UDP-GlcNAc:undecaprenyl-phosphate/decaprenyl-phosphate GlcNAc-1-phosphate transferase: Theba_2010.
N-Acetyl-alpha-D-glucosaminyl-diphospho-ditrans,octacis-undecaprenol + UDP-N-acetyl-D-mannosamine => N-Acetyl-beta-D-mannosaminyl-(1->4)-N-acetyl-alpha-D-glucosaminyl-diphospho-ditrans,octacis-undecaprenol. UDP-N-acetyl-D-mannosamine + N-Acetyl-alpha-D-glucosaminyl-diphospho-ditrans,octacis-undecaprenol <=> N-Acetyl-beta-D-mannosaminyl-(1->4)-N-acetyl-alpha-D-glucosaminyl-diphospho-ditrans,octacis-undecaprenol + UDP (R06129, EC 2.4.1.187). Catalysed by N-acetylglucosaminyldiphosphoundecaprenol N-acetyl-beta-D-mannosaminyltransferase: Theba_0034.
Phosphatidylglycerol + Glc2-DAG => GroP-Glc2DAG. Phosphatidylglycerol + Glc2-DAG <=> 1,2-Diacyl-sn-glycerol + GroP-Glc2DAG (R12900, EC 2.7.8.20). Catalysed by lipoteichoic acid synthase: Theba_2702.
Phosphatidylglycerol + GroP-Glc2DAG => Polyglycerolphosphate lipoteichoic acid. n Phosphatidylglycerol + GroP-Glc2DAG <=> n 1,2-Diacyl-sn-glycerol + Polyglycerolphosphate lipoteichoic acid (R12901). Catalysed by lipoteichoic acid synthase: Theba_2702.
UDP-D-glucose + 1,2-Diacyl-sn-glycerol => alpha-Glc-DAG. UDP-D-glucose + 1,2-Diacyl-sn-glycerol <=> UDP + alpha-Glc-DAG (R12902, EC 2.4.1.337). Catalysed by 1,2-diacylglycerol 3-alpha-glucosyltransferase: Theba_1548.
Phosphatidylglycerol + GroP-Gal-Glc-DAG => Polyglycerolphosphate lipoteichoic acid. n Phosphatidylglycerol + GroP-Gal-Glc-DAG <=> n 1,2-Diacyl-sn-glycerol + Polyglycerolphosphate lipoteichoic acid (R12813). Catalysed by lipoteichoic acid synthase: Theba_2702.

[Other genes on the map]
Theba_0388: transcriptional attenuator, LytR family [K01005; EC 2.7.8.-]

This pathway is Teichoic acid biosynthesis - Mesotoga prima.
KEGG pathway mpg00552
Class: Metabolism > Glycan biosynthesis and metabolism
